MapMan bin: Solute transport > carrier-mediated transport > APC superfamily > NCS-1 family > nucleobase cation transporter (PLUTO)
Species: Capsicum annuum
Database: MapMan bin assignment (PLAZA 5.0)
Identifier: 24.2.3.2.1
Parent bin: Solute transport > carrier-mediated transport > APC superfamily > NCS-1 family

Genes assigned to this bin (1):
- CAN.G1038.3
